Pathway: Quorum sensing - Burkholderia latens
KEGG pathway blat02024
Organism: Burkholderia latens (Prokaryotes > Bacteria > Betaproteobacteria > Burkholderia)
Derived from the reference map by orthology, which does not show that the pathway is active here.
Class: Cellular Processes > Cellular community - prokaryotes

[Interactions and regulation (reference wiring, genes placed by orthology)]
- WK25_24410 [qseB] induces expression of WK25_01480 [flhD]/WK25_18710 [flhD] and WK25_01475 [flhC].
- WK25_25925 [rhlI] is linked to WK25_25915 [solR] via N-Octanoyl-L-homoserine lactone.
- WK25_25915 [solR] induces expression of WK25_25925 [rhlI].
- WK25_20800 [rpfF] is linked to WK25_20795 [gmr] via cis-2-Dodecenoic acid.
- WK25_12325 [crp] induces expression of WK25_12600 [zur].
- WK25_25915 [solR] induces expression of WK25_05705 [qsmR].
- WK25_05705 [qsmR] induces expression of WK25_01475 [flhC] and WK25_01480 [flhD]/WK25_18710 [flhD].

[Genes]
- WK25_07560: RNA-binding protein hfq [K03666]
- WK25_08735: RNA-binding protein hfq [K03666]
- WK25_00120: anthranilate synthase [K01657; EC 4.1.3.27]
- WK25_00125: anthranilate synthase subunit II [K01658; EC 4.1.3.27]
- WK25_25925: acyl-homoserine-lactone synthase [K13061; EC 2.3.1.184]
- WK25_27685: MFS transporter [K18100; EC 2.4.1.-]
- WK25_27675: glycosyl transferase family 1 [K18101; EC 2.4.1.-]
- WK25_27665: rhamnosyltransferase [K12990; EC 2.4.1.-]
- WK25_03525: phospho-2-dehydro-3-deoxyheptonate aldolase [K01626; EC 2.5.1.54]
- WK25_29260: phospho-2-dehydro-3-deoxyheptonate aldolase [K01626; EC 2.5.1.54]
- WK25_24410: two-component system response regulator [K07666]
- WK25_01480: transcriptional regulator [K02403]
- WK25_18710: flagellar transcriptional regulator FlhD [K02403]
- WK25_01475: transcriptional regulator [K02402]
- WK25_11145: two-component system response regulator [K07667]
- WK25_05870: ABC transporter substrate-binding protein [K02055]
- WK25_08230: ABC transporter substrate-binding protein [K02055]
- WK25_20960: spermidine/putrescine ABC transporter substrate-binding protein [K02055]
- WK25_22200: spermidine/putrescine ABC transporter substrate-binding protein [K02055]
- WK25_24995: spermidine/putrescine ABC transporter substrate-binding protein [K02055]
- WK25_28930: iron ABC transporter substrate-binding protein [K02055]
- WK25_05860: ABC transporter permease [K02053]
- WK25_05865: ABC transporter permease [K02053]
- WK25_08245: ABC transporter permease [K02053]
- WK25_20980: ABC transporter permease [K02053]
- WK25_22210: polyamine ABC transporter permease [K02053]
- WK25_28925: ABC transporter permease [K02053]
- WK25_28940: ABC transporter permease [K02053]
- WK25_08240: ABC transporter permease [K02054]
- WK25_20985: ABC transporter permease [K02054]
- WK25_22205: polyamine ABC transporter substrate-binding protein [K02054]
- WK25_05855: ABC transporter ATP-binding protein [K02052]
- WK25_08235: spermidine/putrescine ABC transporter ATP-binding protein [K02052]
- WK25_20990: Fe3+/spermidine/putrescine ABC transporter ATP-binding protein [K02052]
- WK25_22195: Fe3+/spermidine/putrescine ABC transporter ATP-binding protein [K02052]
- WK25_28935: ABC transporter ATP-binding protein [K02052]
- WK25_01340: branched chain amino acid ABC transporter substrate-binding protein [K01999]
- WK25_02130: branched chain amino acid ABC transporter substrate-binding protein [K01999]
- WK25_02245: branched-chain amino acid ABC transporter substrate-binding protein [K01999]
- WK25_02260: ABC transporter permease [K01999]
- WK25_05555: branched chain amino acid ABC transporter substrate-binding protein [K01999]
- WK25_11000: ABC transporter permease [K01999]
- WK25_12025: branched-chain amino acid ABC transporter substrate-binding protein [K01999]
- WK25_16990: branched chain amino acid ABC transporter substrate-binding protein [K01999]
- WK25_18350: branched chain amino acid ABC transporter substrate-binding protein [K01999]
- WK25_20630: branched chain amino acid ABC transporter substrate-binding protein [K01999]
- WK25_23025: branched chain amino acid ABC transporter substrate-binding protein [K01999]
- WK25_24135: branched chain amino acid ABC transporter substrate-binding protein [K01999]
- WK25_27285: branched chain amino acid ABC transporter substrate-binding protein [K01999]
- WK25_28385: branched chain amino acid ABC transporter substrate-binding protein [K01999]
- WK25_02240: ABC transporter permease [K01997]
- WK25_02255: ABC transporter permease [K01997]
- WK25_06890: ABC transporter permease [K01997]
- WK25_12110: ABC transporter permease [K01997]
- WK25_27280: branched-chain amino acid transporter permease subunit LivH [K01997]
- WK25_02235: hypothetical protein [K01995, K01998]
- WK25_02250: ABC transporter permease [K01998]
- WK25_06895: branched-chain amino acid ABC transporter permease [K01998]
- WK25_12105: ABC transporter ATP-binding protein [K01998]
- livM (WK25_27275): branched-chain amino acid ABC transporter permease [K01998]
- WK25_02270: ABC transporter ATP-binding protein [K01995]
- WK25_06900: ABC transporter ATP-binding protein [K01995]
- WK25_12100: ABC transporter ATP-binding protein [K01995]
- livG (WK25_27270): ABC transporter ATP-binding protein [K01995]
- WK25_02230: ABC transporter ATP-binding protein [K01996]
- WK25_02265: ABC transporter ATP-binding protein [K01996]
- WK25_06905: ABC transporter ATP-binding protein [K01996]
- WK25_12095: ABC transporter ATP-binding protein [K01996]
- livF (WK25_27265): ABC transporter ATP-binding protein [K01996]
- WK25_17630: MBL fold metallo-hydrolase [K13075; EC 3.1.1.81]
- WK25_25915: LuxR family transcriptional regulator [K19666]
- WK25_20800: enoyl-CoA hydratase [K13816]
- WK25_20795: RNase II stability modulator [K14051; EC 3.1.4.52]
- WK25_02625: long-chain fatty acid--CoA ligase [K01897; EC 6.2.1.3]
- WK25_07575: long-chain fatty acid--CoA ligase [K01897; EC 6.2.1.3]
- WK25_12415: AMP-binding protein [K01897; EC 6.2.1.3]
- WK25_12325: Crp/Fnr family transcriptional regulator [K10914]
- WK25_12600: Fur family transcriptional regulator [K09823]
- WK25_05705: IclR family transcriptional regulator [K20329]
- WK25_25940: GTP cyclohydrolase [K01497; EC 3.5.4.25]
- WK25_04480: diaminohydroxyphosphoribosylaminopyrimidine deaminase [K11752; EC 3.5.4.26, 1.1.1.193]
- WK25_17580: hemolysin secretion protein D [K18306]
- WK25_17575: acriflavine resistance protein B [K18307]
- WK25_02430: RND transporter [K18139]
- WK25_07070: RND transporter [K18139]
- WK25_07430: MarR family transcriptional regulator [K18139]
- WK25_08000: multidrug transporter [K18139]
- WK25_12640: multidrug transporter [K18139]
- WK25_15995: MarR family transcriptional regulator [K18139]
- WK25_17570: multidrug transporter [K18139]
- WK25_19290: RND transporter [K18139]
- WK25_24480: RND transporter [K18139]
- WK25_29150: peptide ABC transporter substrate-binding protein [K15580]
- oppB (WK25_29145): oligopeptide transporter permease [K15581]
- WK25_29140: peptide ABC transporter permease [K15582]
- oppD (WK25_29135): oligopeptide transporter ATP-binding component [K15583]
- WK25_29130: peptide ABC transporter ATP-binding protein [K10823]
- WK25_19220: ABC transporter substrate-binding protein [K02035]
- WK25_25355: ABC transporter substrate-binding protein [K02035]
- WK25_25380: ABC transporter substrate-binding protein [K02035]
- WK25_19225: ABC transporter permease [K02033]
- WK25_25385: peptide ABC transporter permease [K02033]
- WK25_19230: DNA-directed RNA polymerase subunit alpha [K02034]
- WK25_25390: D-ala-D-ala transporter subunit [K02034]
- WK25_19235: ABC transporter [K02031]
- WK25_25395: peptide ABC transporter ATP-binding protein [K02031]
- WK25_25400: ABC transporter [K02032]
- WK25_15440: insertase [K03217]
- WK25_25280: peptidase S8 [K14645; EC 3.4.21.-]
- WK25_01030: preprotein translocase subunit SecE [K03073]
- WK25_10975: preprotein translocase subunit SecG [K03075]
- secY (WK25_00860): preprotein translocase subunit SecY [K03076]
- WK25_03445: preprotein translocase subunit YajC [K03210]
- secA (WK25_02730): preprotein translocase subunit SecA [K03070; EC 7.4.2.8]
- WK25_13550: signal recognition particle-docking protein FtsY [K03110]
- WK25_13770: preprotein translocase subunit SecB [K03071]
- WK25_02855: signal recognition particle [K03106; EC 3.6.5.4]
- WK25_05560: phospholipase C, phosphocholine-specific [K01114; EC 3.1.4.3]
- WK25_14310: phospholipase C, phosphocholine-specific [K01114; EC 3.1.4.3]
- WK25_21030: phosphoesterase [K01114; EC 3.1.4.3]
- WK25_24070: phospholipase [K01114; EC 3.1.4.3]
- WK25_24865: phosphoesterase [K01114; EC 3.1.4.3]
